AGORA2 Lactobacillus kalixensis DSM 16043: NAD metabolism
Organism: Lactobacillus kalixensis DSM 16043
6 reactions and 5 genes.
Reactions are grouped by the subsystem they have in other AGORA2 strains.

- ATP + NAD+ => ADP + H+ + NADP+ in the cytoplasm. NAD Kinase (EC 2.7.1.23), encoded by FC46_RS07010 or FC46_RS00600.
- dTTP + NAD+ => dTDP + H+ + NADP+ in the cytoplasm. NAD kinase (dTTP) (EC 2.7.1.23), encoded by FC46_RS00600 or FC46_RS07010.
- ATP + Deamino-NAD+ + Ammonium => AMP + H+ + NAD+ + Diphosphate in the cytoplasm. NAD synthase (nh3) (EC 6.3.1.5, 6.3.5.1), encoded by FC46_RS00165.
- H+ + Nicotinate + 5-Phospho-alpha-D-ribose 1-diphosphate => Nicotinate D-ribonucleotide + Diphosphate in the cytoplasm. NAPRTase (EC 2.4.2.11), encoded by FC46_RS00160.
- ATP + H+ + Nicotinate D-ribonucleotide => Deamino-NAD+ + Diphosphate in the cytoplasm. Nicotinate-Nucleotide Adenylyltransferase (EC 2.7.7.1, 2.7.7.18), encoded by FC46_RS02055.
- 5,6-Dimethylbenzimidazole + Nicotinate D-ribonucleotide => N1-(5-Phospho-alpha-D-ribosyl)-5,6-dimethylbenzimidazole + H+ + Nicotinate in the cytoplasm. Nicotinate-nucleotide dimethylbenzimidazole phosphoribosyltransferase (EC 2.4.2.21), no gene assigned.